# Glycerophospholipid metabolism - Naasia aerilata
KEGG pathway naei00564
Organism: Naasia aerilata (Prokaryotes > Bacteria > Actinomycetota > Naasia)
Genes are placed on KEGG's reference pathway by orthology. The organism may not use every step.
Only part of this genome's gene assignments is listed here.
Class: Metabolism > Lipid metabolism

Reactions:
Phosphatidate => CDP-diacylglycerol. CTP + Phosphatidate <=> Diphosphate + CDP-diacylglycerol (R01799, EC 2.7.7.41). Catalysed by phosphatidate cytidylyltransferase: cdsA (GCM126_22890).
Phosphatidylcholine => Choline phosphate + 1,2-Diacyl-sn-glycerol. Phosphatidylcholine + H2O <=> 1,2-Diacyl-sn-glycerol + Choline phosphate (R01312, EC 3.1.4.3). Catalysed by phospholipase C: GCM126_23140.
sn-Glycero-3-phosphocholine => sn-Glycerol 3-phosphate + Choline. sn-Glycero-3-phosphocholine + H2O <=> Choline + sn-Glycerol 3-phosphate (R01030, EC 3.1.4.46). Catalysed by glycerophosphoryl diester phosphodiesterase: GCM126_23780, glpQ (GCM126_31960).
sn-Glycerol 3-phosphate <=> Glycerone phosphate. sn-Glycerol 3-phosphate + NAD+ <=> Glycerone phosphate + NADH + H+ (R00842, EC 1.1.1.94). Catalysed by glycerol-3-phosphate dehydrogenase (NAD(P)+): gpsA (GCM126_21920).
sn-Glycerol 3-phosphate <=> Glycerone phosphate. sn-Glycerol 3-phosphate + NADP+ <=> Glycerone phosphate + NADPH + H+ (R00844, EC 1.1.1.94). Catalysed by glycerol-3-phosphate dehydrogenase (NAD(P)+): gpsA.
Phosphatidylethanolamine => Ethanolamine phosphate + 1,2-Diacyl-sn-glycerol. Phosphatidylethanolamine + H2O <=> 1,2-Diacyl-sn-glycerol + Ethanolamine phosphate (R02052, EC 3.1.4.3). Catalysed by phospholipase C: GCM126_23140.
sn-Glycero-3-phosphoethanolamine => Ethanolamine + sn-Glycerol 3-phosphate. sn-Glycero-3-phosphoethanolamine + H2O <=> Ethanolamine + sn-Glycerol 3-phosphate (R01470, EC 3.1.4.46). Catalysed by glycerophosphoryl diester phosphodiesterase: GCM126_23780, glpQ.
Phosphatidylglycerol => 1,2-Diacyl-sn-glycerol + 1,2-Diacyl-sn-glycerol. Phosphatidylglycerol + H2O <=> 1,2-Diacyl-sn-glycerol + sn-Glycerol 3-phosphate (R02027, EC 3.1.4.3). Catalysed by phospholipase C: GCM126_23140.
Phosphatidylglycerol => Cardiolipin. 2 Phosphatidylglycerol <=> Cardiolipin + Glycerol (R07390, EC 2.7.8.-). Catalysed by cardiolipin synthase A/B: GCM126_15190.
